Acetyl-CoA biosynthesis in Clostridium perfringens ATCC 13124

Class: Metabolic intermediate biosynthesis. Proteins placed by automatic annotation (unreviewed entries).

Sub-pathway: acetyl-CoA from acetate
Step 1 of 2: acetate kinase (EC 2.7.2.1). Genes: ackA (CPF_0208, A0A0H2YNY0), ackA (CPF_1977, A0A0H2YQ41)
  acetate + ATP = acetyl phosphate + ADP [RHEA:11352]
